Organism: Spirodela polyrhiza
Source: MapMan bin assignment (PLAZA 5.0)

Genes assigned to this bin (2):
- Spipo0G0183300
- Spipo8G0025400

MapMan bin: External stimuli response > temperature > cold response > cold-responsive protein kinase (CRPK)
Identifier: 26.4.3.3
Parent bin: External stimuli response > temperature > cold response
